Organism: Planifilum fulgidum. Proteins placed by automatic annotation (unreviewed entries).

Sub-pathway: malonyl-CoA from acetyl-CoA
Step 1 of 1: biotin carboxylase (EC 6.3.4.14). Genes: SAMN04488025_10411 (A0A1I2L518)
  N(6)-biotinyl-L-lysyl-[protein] + hydrogencarbonate + ATP = N(6)-carboxybiotinyl-L-lysyl-[protein] + ADP + phosphate + H(+) [RHEA:13501]
Step 1 of 1: acetyl-CoA carboxytransferase (EC 2.1.3.15). Genes: accD (SAMN04488025_1185, A0A1I2PG12), accA (SAMN04488025_1186, A0A1I2PNV7)
  N(6)-carboxybiotinyl-L-lysyl-[protein] + acetyl-CoA = N(6)-biotinyl-L-lysyl-[protein] + malonyl-CoA [RHEA:54728]

Pathway: malonyl-CoA biosynthesis (lipid metabolism) in Planifilum fulgidum.
